A KEGG organism pathway
Organism: Chthonomonas calidirosea (Prokaryotes > Bacteria > Armatimonadota > Chthonomonas)
The steps and any description are KEGG's general ones. This genome's genes are matched to them by orthology.

Reaction sequence 1
1) Oxaloacetate + Acetyl-CoA <=> Citrate. Citrate + CoA <=> Acetyl-CoA + H2O + Oxaloacetate (R00351, EC 2.3.3.1, 2.3.3.5). Catalysed by citrate synthase: CCALI_01498; 2-methylcitrate synthase: CCALI_01310.
2) Citrate <=> Isocitrate. Citrate <=> cis-Aconitate + H2O (R01325, EC 4.2.1.3). Catalysed by aconitate hydratase A / 2-methylisocitrate dehydratase: CCALI_02547. Then: Isocitrate <=> cis-Aconitate + H2O (R01900, EC 4.2.1.3). Catalysed by aconitate hydratase A / 2-methylisocitrate dehydratase: CCALI_02547. Alternatively: Citrate <=> Isocitrate (R01324, EC 4.2.1.3). Catalysed by aconitate hydratase A / 2-methylisocitrate dehydratase: CCALI_02547.
3) Isocitrate <=> 2-Oxoglutarate. Isocitrate + NAD+ <=> 2-Oxoglutarate + CO2 + NADH + H+ (R00709, EC 1.1.1.41). Catalysed by isocitrate dehydrogenase (NAD+): CCALI_00259, CCALI_00772.

Reaction sequence 2
1) Pyruvate + Thiamin diphosphate => 2-(alpha-Hydroxyethyl)thiamine diphosphate. Pyruvate + Thiamin diphosphate <=> 2-(alpha-Hydroxyethyl)thiamine diphosphate + CO2 (R00014, EC 1.2.4.1). Catalysed by pyruvate dehydrogenase E1 component subunit alpha: CCALI_01203; pyruvate dehydrogenase E1 component subunit beta: CCALI_01202.
2) 2-(alpha-Hydroxyethyl)thiamine diphosphate + Enzyme N6-(lipoyl)lysine <=> [Dihydrolipoyllysine-residue acetyltransferase] S-acetyldihydrolipoyllysine + Thiamin diphosphate (R03270, EC 1.2.4.1). Catalysed by pyruvate dehydrogenase E1 component subunit alpha: CCALI_01203; pyruvate dehydrogenase E1 component subunit beta: CCALI_01202.
3) [Dihydrolipoyllysine-residue acetyltransferase] S-acetyldihydrolipoyllysine <=> Acetyl-CoA + Enzyme N6-(dihydrolipoyl)lysine. Acetyl-CoA + Enzyme N6-(dihydrolipoyl)lysine <=> CoA + [Dihydrolipoyllysine-residue acetyltransferase] S-acetyldihydrolipoyllysine (R02569, EC 2.3.1.12). Catalysed by pyruvate dehydrogenase E2 component (dihydrolipoyllysine-residue acetyltransferase): CCALI_01201, CCALI_02192.
- Alternative to steps 1-3: Pyruvate => Acetyl-CoA. Pyruvate + CoA + NAD+ <=> Acetyl-CoA + CO2 + NADH + H+ (R00209, EC 1.2.1.104). Catalysed by pyruvate dehydrogenase E1 component subunit alpha: CCALI_01203; pyruvate dehydrogenase E1 component subunit beta: CCALI_01202; dihydrolipoyl dehydrogenase: CCALI_00365; pyruvate dehydrogenase E2 component (dihydrolipoyllysine-residue acetyltransferase): CCALI_01201, CCALI_02192.
4) Enzyme N6-(dihydrolipoyl)lysine <=> Enzyme N6-(lipoyl)lysine. Enzyme N6-(dihydrolipoyl)lysine + NAD+ <=> Enzyme N6-(lipoyl)lysine + NADH + H+ (R07618, EC 1.8.1.4). Catalysed by dihydrolipoyl dehydrogenase: CCALI_00365.

Reaction sequence 3
1) Acetyl-CoA + Oxaloacetate <=> Citrate. Reaction R00351 (CCALI_01498, CCALI_01310), as in step 1 of reaction sequence 1.
2) Citrate <=> Isocitrate. Reaction R01325 (CCALI_02547), as in step 2 of reaction sequence 1. Then: Reaction R01900 (CCALI_02547), as in step 2 of reaction sequence 1. Alternatively: Reaction R01324 (CCALI_02547), as in step 2 of reaction sequence 1.
3) Isocitrate <=> 2-Oxoglutarate. Reaction R00709 (CCALI_00259, CCALI_00772), as in step 3 of reaction sequence 1.
4) 2-Oxoglutarate + Enzyme N6-(lipoyl)lysine => [Dihydrolipoyllysine-residue succinyltransferase] S-succinyldihydrolipoyllysine. 2-Oxoglutarate + Thiamin diphosphate <=> 3-Carboxy-1-hydroxypropyl-ThPP + CO2 (R00621, EC 1.2.4.2). Catalysed by 2-oxoglutarate dehydrogenase E1 component: CCALI_01643. Then: 3-Carboxy-1-hydroxypropyl-ThPP + Enzyme N6-(lipoyl)lysine <=> [Dihydrolipoyllysine-residue succinyltransferase] S-succinyldihydrolipoyllysine + Thiamin diphosphate (R03316, EC 1.2.4.2). Catalysed by 2-oxoglutarate dehydrogenase E1 component: CCALI_01643. Alternatively: 2-Oxoglutarate + Enzyme N6-(lipoyl)lysine <=> [Dihydrolipoyllysine-residue succinyltransferase] S-succinyldihydrolipoyllysine + CO2 (R01700, EC 1.2.4.2). Catalysed by 2-oxoglutarate dehydrogenase E1 component: CCALI_01643.
5) [Dihydrolipoyllysine-residue succinyltransferase] S-succinyldihydrolipoyllysine <=> Succinyl-CoA + Enzyme N6-(dihydrolipoyl)lysine. Succinyl-CoA + Enzyme N6-(dihydrolipoyl)lysine <=> CoA + [Dihydrolipoyllysine-residue succinyltransferase] S-succinyldihydrolipoyllysine (R02570, EC 2.3.1.61). Catalysed by 2-oxoglutarate dehydrogenase E2 component (dihydrolipoamide succinyltransferase): CCALI_01642.
6) Enzyme N6-(dihydrolipoyl)lysine <=> Enzyme N6-(lipoyl)lysine. Reaction R07618 (CCALI_00365), as in step 4 of reaction sequence 2.
7) Succinyl-CoA <=> Succinate. ATP + Succinate + CoA <=> ADP + Orthophosphate + Succinyl-CoA (R00405, EC 6.2.1.5). Catalysed by succinyl-CoA synthetase alpha subunit: CCALI_02842; succinyl-CoA synthetase beta subunit: CCALI_00651.
8) Succinate <=> Fumarate. Quinone + Succinate <=> Hydroquinone + Fumarate (R02164, EC 1.3.5.1). Catalysed by succinate dehydrogenase flavoprotein subunit: CCALI_00474; succinate dehydrogenase iron-sulfur subunit: CCALI_00475.
9) Fumarate <=> (S)-Malate. (S)-Malate <=> Fumarate + H2O (R01082, EC 4.2.1.2). Catalysed by fumarate hydratase, class I: CCALI_01309.
10) (S)-Malate <=> Oxaloacetate. (S)-Malate + NAD+ <=> Oxaloacetate + NADH + H+ (R00342, EC 1.1.1.37). Catalysed by malate dehydrogenase: CCALI_00260.

Further reactions
- Oxaloacetate => Phosphoenolpyruvate. ATP + Oxaloacetate <=> ADP + Phosphoenolpyruvate + CO2 (R00341, EC 4.1.1.49). Catalysed by phosphoenolpyruvate carboxykinase (ATP): CCALI_01874.

Name of this pathway: Citrate cycle (TCA cycle) - Chthonomonas calidirosea
KEGG pathway ccz00020
Class: Metabolism > Carbohydrate metabolism

The citrate cycle (TCA cycle, Krebs cycle) is an important aerobic pathway for the final steps of the oxidation of carbohydrates and fatty acids. The cycle starts with acetyl-CoA, the activated form of acetate, derived from glycolysis and pyruvate oxidation for carbohydrates and from beta oxidation of fatty acids. The two-carbon acetyl group in acetyl-CoA is transferred to the four-carbon compound of oxaloacetate to form the six-carbon compound of citrate. In a series of reactions two carbons in citrate are oxidized to CO2 and the reaction pathway supplies NADH for use in the oxidative phosphorylation and other metabolic processes. The pathway also supplies important precursor metabolites including 2-oxoglutarate. At the end of the cycle the remaining four-carbon part is transformed back to oxaloacetate. According to the genome sequence data, many organisms seem to lack genes for the full cycle, but contain genes for specific segments.

Modules complete in this genome
- Citrate cycle, first carbon oxidation, oxaloacetate => 2-oxoglutarate (M00010)
- Pyruvate oxidation, pyruvate => acetyl-CoA (M00307)
